Exopolysaccharide biosynthesis - Nonlabens dokdonensis
KEGG pathway ndo00543
Organism: Nonlabens dokdonensis (Prokaryotes > Bacteria > Bacteroidota > Nonlabens)
The steps and any description are KEGG's general ones. This genome's genes are matched to them by orthology.
Class: Metabolism > Glycan biosynthesis and metabolism

Genes
* DDD_1454: glycosyl transferase [K03208]
* wcaF (DDD_1452): putative colanic acid biosynthesis acetyltransferase WcaF [K03818; EC 2.3.1.-]
* DDD_2295: alginate O-acetylation protein [K19294]
* DDD_1527: alginate O-acetylation protein [K19294]
* DDD_0927: putative glycosyl transferase [K11936; EC 2.4.1.-]
